Organism: Rattus norvegicus (translated from human by orthology)
Modification: phosphorylation
Evidence: text mining, prediction, high-throughput screens or automatic expansion of pathway diagrams; not curated as such by hand; the effect may be indirect

Proteins and sites reported downstream:
1. Mapt: Ser707 [Sparser; PMID 26819000]
2. Ppp1r12a: Thr855 [REACH; PMID 23168335]

Upstream protein: Dkk1